One subsystem of AGORA2 Citrobacter youngae ATCC 29220, a genome-scale metabolic model of Citrobacter youngae ATCC 29220, version 2.01: 1080 reactions (part 6 of 6).

- D-serine [extracellular space] <=> D-serine [periplasm]. D-serine diffusion extracellular to periplasm, no gene assigned.
- H+ [periplasm] + D-serine [periplasm] <=> H+ [cytosol] + D-serine [cytosol]. d_Serine transport via proton symport, periplasmatic, no gene assigned.
- L-serine [extracellular space] <=> L-serine [periplasm]. L-serine diffusion extracellular to periplasm, no gene assigned.
- H+ [periplasm] + L-serine [periplasm] => H+ [cytosol] + L-serine [cytosol]. Major Facilitator (Mfs) Tcdb:2.A.18.8.1, periplasmatic, no gene assigned.
- L-serine [periplasm] <=> L-serine [cytosol]. Major Facilitator (Mfs) Tcdb:2.A.1.44.1, periplasmatic, no gene assigned.
- Nw 1689 Acyl Glucuronide [extracellular space] <=> Nw 1689 Acyl Glucuronide [periplasm]. Nw 1689 Acyl Glucuronide diffusion extracellular to periplasm, no gene assigned.
- H+ [periplasm] + Nw 1689 Acyl Glucuronide [periplasm] => H+ [cytosol] + Nw 1689 Acyl Glucuronide [cytosol]. Glucuronate transport in via proton symport Nw 1689 Acyl Glucuronide, periplasmatic, no gene assigned.
- Nw 1689 (N-Dealkylated Safinamide) [cytosol] => Nw 1689 (N-Dealkylated Safinamide) [periplasm]. beta-glucuronidase reaction product export Nw 1689 (N-Dealkylated Safinamide), periplasmatic, no gene assigned.
- Nw 1689 (N-Dealkylated Safinamide) [extracellular space] <=> Nw 1689 (N-Dealkylated Safinamide) [periplasm]. Nw 1689 (N-Dealkylated Safinamide) diffusion extracellular to periplasm, no gene assigned.
- Sulfathiazole Glucuronide [extracellular space] <=> Sulfathiazole Glucuronide [periplasm]. Sulfathiazole Glucuronide diffusion extracellular to periplasm, no gene assigned.
- H+ [periplasm] + Sulfathiazole Glucuronide [periplasm] => H+ [cytosol] + Sulfathiazole Glucuronide [cytosol]. Glucuronate transport in via proton symport Sulfathiazole Glucuronide, periplasmatic, no gene assigned.
- Sulfathiazole [cytosol] => Sulfathiazole [periplasm]. beta-glucuronidase reaction product export Sulfathiazole, periplasmatic, no gene assigned.
- Sulfathiazole [extracellular space] <=> Sulfathiazole [periplasm]. Sulfathiazole diffusion extracellular to periplasm, no gene assigned.
- simvastatin-acyl-glucuronide [extracellular space] <=> simvastatin-acyl-glucuronide [periplasm]. simvastatin-acyl-glucuronide diffusion extracellular to periplasm, no gene assigned.
- H+ [periplasm] + simvastatin-acyl-glucuronide [periplasm] => H+ [cytosol] + simvastatin-acyl-glucuronide [cytosol]. Glucuronate transport in via proton symport simvastatin-acyl-glucuronide, periplasmatic, no gene assigned.
- 2-Sulfamoylacetylphenol Glucuronide [extracellular space] <=> 2-Sulfamoylacetylphenol Glucuronide [periplasm]. 2-Sulfamoylacetylphenol Glucuronide diffusion extracellular to periplasm, no gene assigned.
- H+ [periplasm] + 2-Sulfamoylacetylphenol Glucuronide [periplasm] => H+ [cytosol] + 2-Sulfamoylacetylphenol Glucuronide [cytosol]. Glucuronate transport in via proton symport 2-Sulfamoylacetylphenol Glucuronide, periplasmatic, no gene assigned.
- 2-Sulfamoylacetylphenol [cytosol] => 2-Sulfamoylacetylphenol [periplasm]. beta-glucuronidase reaction product export 2-Sulfamoylacetylphenol, periplasmatic, no gene assigned.
- 2-Sulfamoylacetylphenol [extracellular space] <=> 2-Sulfamoylacetylphenol [periplasm]. 2-Sulfamoylacetylphenol diffusion extracellular to periplasm, no gene assigned.
- simvastatin dihydroxy acid form [cytosol] => simvastatin dihydroxy acid form [periplasm]. beta-glucuronidase reaction product export simvastatin dihydroxy acid form, periplasmatic, no gene assigned.
- simvastatin dihydroxy acid form [extracellular space] <=> simvastatin dihydroxy acid form [periplasm]. simvastatin dihydroxy acid form diffusion extracellular to periplasm, no gene assigned.
- SN38 glucuronide [extracellular space] <=> SN38 glucuronide [periplasm]. SN38 glucuronide diffusion extracellular to periplasm, no gene assigned.
- H+ [periplasm] + SN38 glucuronide [periplasm] => H+ [cytosol] + SN38 glucuronide [cytosol]. Glucuronate transport in via proton symport SN38 glucuronide, periplasmatic, no gene assigned.
- SN-38 [cytosol] => SN-38 [periplasm]. beta-glucuronidase reaction product export SN-38 (active metabolite of irinotecan), periplasmatic, no gene assigned.
- SN-38 [extracellular space] <=> SN-38 [periplasm]. SN-38 diffusion extracellular to periplasm, no gene assigned.
- Sulfite [extracellular space] <=> Sulfite [periplasm]. Sulfite diffusion extracellular to periplasm, no gene assigned.
- sulfate [extracellular space] <=> sulfate [periplasm]. sulfate diffusion extracellular to periplasm, no gene assigned.
- H+ [periplasm] + sulfate [periplasm] <=> H+ [cytosol] + sulfate [cytosol]. sulfate transport in via proton symport, periplasmatic, no gene assigned.
- ATP [cytosol] + H2O [cytosol] + sulfate [cytosol] => ADP [cytosol] + H+ [cytosol] + phosphate [cytosol] + sulfate [periplasm]. Active Transport, periplasmatic, no gene assigned.
- Spermidine [extracellular space] <=> Spermidine [periplasm]. Spermidine diffusion extracellular to periplasm, no gene assigned.
- ATP [cytosol] + H2O [cytosol] + Spermidine [periplasm] => ADP [cytosol] + H+ [cytosol] + phosphate [cytosol] + Spermidine [cytosol]. spermidine transport via ABC system, periplasmatic (EC 3.6.3.31), no gene assigned.
- Sulfinpyrazone Glucuronide [extracellular space] <=> Sulfinpyrazone Glucuronide [periplasm]. Sulfinpyrazone Glucuronide diffusion extracellular to periplasm, no gene assigned.
- H+ [periplasm] + Sulfinpyrazone Glucuronide [periplasm] => H+ [cytosol] + Sulfinpyrazone Glucuronide [cytosol]. Glucuronate transport in via proton symport Sulfinpyrazone Glucuronide, periplasmatic, no gene assigned.
- Sulfinpyrazone Sulfone Glucuronide [extracellular space] <=> Sulfinpyrazone Sulfone Glucuronide [periplasm]. Sulfinpyrazone Sulfone Glucuronide diffusion extracellular to periplasm, no gene assigned.
- H+ [periplasm] + Sulfinpyrazone Sulfone Glucuronide [periplasm] => H+ [cytosol] + Sulfinpyrazone Sulfone Glucuronide [cytosol]. Glucuronate transport in via proton symport Sulfinpyrazone Sulfone Glucuronide, periplasmatic, no gene assigned.
- Sulfinpyrazone Sulfone [cytosol] => Sulfinpyrazone Sulfone [periplasm]. beta-glucuronidase reaction product export Sulfinpyrazone Sulfone, periplasmatic, no gene assigned.
- Sulfinpyrazone Sulfone [extracellular space] <=> Sulfinpyrazone Sulfone [periplasm]. Sulfinpyrazone Sulfone diffusion extracellular to periplasm, no gene assigned.
- Sulfinpyrazone [cytosol] => Sulfinpyrazone [periplasm]. beta-glucuronidase reaction product export Sulfinpyrazone, periplasmatic, no gene assigned.
- Sulfinpyrazone [extracellular space] <=> Sulfinpyrazone [periplasm]. Sulfinpyrazone diffusion extracellular to periplasm, no gene assigned.
- Sitagliptin M3 (Ether Glucuronide Conjugate Of A Hydroxylated Derivative) [extracellular space] <=> Sitagliptin M3 (Ether Glucuronide Conjugate Of A Hydroxylated Derivative) [periplasm]. Sitagliptin M3 (Ether Glucuronide Conjugate Of A Hydroxylated Derivative) diffusion extracellular to periplasm, no gene assigned.
- H+ [periplasm] + Sitagliptin M3 (Ether Glucuronide Conjugate Of A Hydroxylated Derivative) [periplasm] => H+ [cytosol] + Sitagliptin M3 (Ether Glucuronide Conjugate Of A Hydroxylated Derivative) [cytosol]. Glucuronate transport in via proton symport Sitagliptin M3 (Ether Glucuronide Conjugate Of A Hydroxylated Derivative), periplasm... <Preview truncated at 128 characters>, no gene assigned.
- Sitagliptin M4 (N-Carbomyl Glucuronide Conjugate) [extracellular space] <=> Sitagliptin M4 (N-Carbomyl Glucuronide Conjugate) [periplasm]. Sitagliptin M4 (N-Carbomyl Glucuronide Conjugate) diffusion extracellular to periplasm, no gene assigned.
- H+ [periplasm] + Sitagliptin M4 (N-Carbomyl Glucuronide Conjugate) [periplasm] => H+ [cytosol] + Sitagliptin M4 (N-Carbomyl Glucuronide Conjugate) [cytosol]. Glucuronate transport in via proton symport Sitagliptin M4 (N-Carbomyl Glucuronide Conjugate), periplasmatic, no gene assigned.
- Sitagliptin [cytosol] => Sitagliptin [periplasm]. beta-glucuronidase reaction product export Sitagliptin, periplasmatic, no gene assigned.
- Sitagliptin [extracellular space] <=> Sitagliptin [periplasm]. Sitagliptin diffusion extracellular to periplasm, no gene assigned.
- Stachyose [extracellular space] <=> Stachyose [periplasm]. Stachyose diffusion extracellular to periplasm, no gene assigned.
- ATP [cytosol] + H2O [cytosol] + Stachyose [periplasm] => ADP [cytosol] + H+ [cytosol] + phosphate [cytosol] + Stachyose [cytosol]. stachyose transport via ABC system (import), periplasmatic, no gene assigned.
- Sucrose [extracellular space] <=> Sucrose [periplasm]. Sucrose diffusion extracellular to periplasm, no gene assigned.
- H+ [periplasm] + Sucrose [periplasm] => H+ [cytosol] + Sucrose [cytosol]. sucrose transport in via proton symport, periplasmatic, no gene assigned.
- sulfoacetate [extracellular space] <=> sulfoacetate [periplasm]. sulfoacetate diffusion extracellular to periplasm, no gene assigned.
- ATP [cytosol] + H2O [cytosol] + sulfoacetate [periplasm] => ADP [cytosol] + H+ [cytosol] + phosphate [cytosol] + sulfoacetate [cytosol]. sulfoacetate transport via ABC system, periplasmatic, no gene assigned.
- S-4-Hydroxywarfarin Glucuronate [extracellular space] <=> S-4-Hydroxywarfarin Glucuronate [periplasm]. S-4-Hydroxywarfarin Glucuronate diffusion extracellular to periplasm, no gene assigned.
- S-4-Hydroxywarfarin Glucuronate [periplasm] + H+ [periplasm] => S-4-Hydroxywarfarin Glucuronate [cytosol] + H+ [cytosol]. Glucuronate transport in via proton symport S-4-Hydroxywarfarin Glucuronate, periplasmatic, no gene assigned.
- S-4-Hydroxywarfarin [cytosol] => S-4-Hydroxywarfarin [periplasm]. beta-glucuronidase reaction product export S-4-Hydroxywarfarin, periplasmatic, no gene assigned.
- S-4-Hydroxywarfarin [extracellular space] <=> S-4-Hydroxywarfarin [periplasm]. S-4-Hydroxywarfarin diffusion extracellular to periplasm, no gene assigned.
- S-6-Hydroxywarfarin Glucuronate [extracellular space] <=> S-6-Hydroxywarfarin Glucuronate [periplasm]. S-6-Hydroxywarfarin Glucuronate diffusion extracellular to periplasm, no gene assigned.
- S-6-Hydroxywarfarin Glucuronate [periplasm] + H+ [periplasm] => S-6-Hydroxywarfarin Glucuronate [cytosol] + H+ [cytosol]. Glucuronate transport in via proton symport S-6-Hydroxywarfarin Glucuronate, periplasmatic, no gene assigned.
- S-6-Hydroxywarfarin [cytosol] => S-6-Hydroxywarfarin [periplasm]. beta-glucuronidase reaction product export S-6-Hydroxywarfarin, periplasmatic, no gene assigned.
- S-6-Hydroxywarfarin [extracellular space] <=> S-6-Hydroxywarfarin [periplasm]. S-6-Hydroxywarfarin diffusion extracellular to periplasm, no gene assigned.
- N-(2-Methyl-3-Chlorophenyl)-Anthranilic Acid [extracellular space] <=> N-(2-Methyl-3-Chlorophenyl)-Anthranilic Acid [periplasm]. N-(2-Methyl-3-Chlorophenyl)-Anthranilic Acid diffusion extracellular to periplasm, no gene assigned.
- H+ [periplasm] + N-(2-Methyl-3-Chlorophenyl)-Anthranilic Acid [periplasm] => H+ [cytosol] + N-(2-Methyl-3-Chlorophenyl)-Anthranilic Acid [cytosol]. Glucuronate transport in via proton symport N-(2-Methyl-3-Chlorophenyl)-Anthranilic Acid, periplasmatic, no gene assigned.
- Taurine [extracellular space] <=> Taurine [periplasm]. Taurine diffusion extracellular to periplasm, no gene assigned.
- ATP [cytosol] + H2O [cytosol] + Taurine [periplasm] => ADP [cytosol] + H+ [cytosol] + phosphate [cytosol] + Taurine [cytosol]. taurine transport via ABC system, periplasmatic (EC 3.6.3.36), no gene assigned.
- Tetrathionate [extracellular space] <=> Tetrathionate [periplasm]. Tetrathionate diffusion extracellular to periplasm, no gene assigned.
- Troglitazone Glucuronide [extracellular space] <=> Troglitazone Glucuronide [periplasm]. Troglitazone Glucuronide diffusion extracellular to periplasm, no gene assigned.
- H+ [periplasm] + Troglitazone Glucuronide [periplasm] => H+ [cytosol] + Troglitazone Glucuronide [cytosol]. Glucuronate transport in via proton symport Troglitazone Glucuronide, periplasmatic, no gene assigned.
- Troglitazone [cytosol] => Troglitazone [periplasm]. beta-glucuronidase reaction product export Troglitazone, periplasmatic, no gene assigned.
- Troglitazone [extracellular space] <=> Troglitazone [periplasm]. Troglitazone diffusion extracellular to periplasm, no gene assigned.
- Thiamin [extracellular space] <=> Thiamin [periplasm]. Thiamin diffusion extracellular to periplasm, no gene assigned.
- ATP [cytosol] + H2O [cytosol] + Thiamin [periplasm] => ADP [cytosol] + H+ [cytosol] + phosphate [cytosol] + Thiamin [cytosol]. thiamine transport via ABC system, periplasmatic, no gene assigned.
- L-threonine [extracellular space] <=> L-threonine [periplasm]. L-threonine diffusion extracellular to periplasm, no gene assigned.
- H+ [periplasm] + L-threonine [periplasm] <=> H+ [cytosol] + L-threonine [cytosol]. L-threonine reversible transport via proton symport, periplasmatic, no gene assigned.
- thiomethyl-sulphoxide-conjugate-acetaminophen [cytosol] => thiomethyl-sulphoxide-conjugate-acetaminophen [periplasm]. beta-glucuronidase reaction product export thiomethyl-sulphoxide-conjugate-acetaminophen, periplasmatic, no gene assigned.
- thiomethyl-sulphoxide-conjugate-acetaminophen [extracellular space] <=> thiomethyl-sulphoxide-conjugate-acetaminophen [periplasm]. thiomethyl-sulphoxide-conjugate-acetaminophen diffusion extracellular to periplasm, no gene assigned.
- Thymidine [extracellular space] <=> Thymidine [periplasm]. Thymidine diffusion extracellular to periplasm, no gene assigned.
- H+ [periplasm] + Thymidine [periplasm] <=> H+ [cytosol] + Thymidine [cytosol]. Thymidine Transport in via Proton Symport Reversible, periplasmatic, no gene assigned.
- Tolfenamic Acid 1A [cytosol] => Tolfenamic Acid 1A [periplasm]. beta-glucuronidase reaction product export Tolfenamic Acid 1A, periplasmatic, no gene assigned.
- Tolfenamic Acid 1A [extracellular space] <=> Tolfenamic Acid 1A [periplasm]. Tolfenamic Acid 1A diffusion extracellular to periplasm, no gene assigned.
- Tolfenamic Acid 1B [cytosol] => Tolfenamic Acid 1B [periplasm]. beta-glucuronidase reaction product export Tolfenamic Acid 1B, periplasmatic, no gene assigned.
- Tolfenamic Acid 1B [extracellular space] <=> Tolfenamic Acid 1B [periplasm]. Tolfenamic Acid 1B diffusion extracellular to periplasm, no gene assigned.
- Tolfenamic Acid 1X [cytosol] => Tolfenamic Acid 1X [periplasm]. beta-glucuronidase reaction product export Tolfenamic Acid 1X, periplasmatic, no gene assigned.
- Tolfenamic Acid 1X [extracellular space] <=> Tolfenamic Acid 1X [periplasm]. Tolfenamic Acid 1X diffusion extracellular to periplasm, no gene assigned.
- Tolfenamic Acid 2A [cytosol] => Tolfenamic Acid 2A [periplasm]. beta-glucuronidase reaction product export Tolfenamic Acid 2A, periplasmatic, no gene assigned.
- Tolfenamic Acid 2A [extracellular space] <=> Tolfenamic Acid 2A [periplasm]. Tolfenamic Acid 2A diffusion extracellular to periplasm, no gene assigned.
- Tolfenamic Acid 2 [cytosol] => Tolfenamic Acid 2 [periplasm]. beta-glucuronidase reaction product export Tolfenamic Acid 2, periplasmatic, no gene assigned.
- Tolfenamic Acid 2 [extracellular space] <=> Tolfenamic Acid 2 [periplasm]. Tolfenamic Acid 2 diffusion extracellular to periplasm, no gene assigned.
- Tolfenamic Acid 3 [cytosol] => Tolfenamic Acid 3 [periplasm]. beta-glucuronidase reaction product export Tolfenamic Acid 3, periplasmatic, no gene assigned.
- Tolfenamic Acid 3 [extracellular space] <=> Tolfenamic Acid 3 [periplasm]. Tolfenamic Acid 3 diffusion extracellular to periplasm, no gene assigned.
- Tolfenamic Acid 4 [cytosol] => Tolfenamic Acid 4 [periplasm]. beta-glucuronidase reaction product export Tolfenamic Acid 4, periplasmatic, no gene assigned.
- Tolfenamic Acid 4 [extracellular space] <=> Tolfenamic Acid 4 [periplasm]. Tolfenamic Acid 4 diffusion extracellular to periplasm, no gene assigned.
- N-(2-Hydroxymethyl-3-Chlorophenyl)-Anthranilic Acid [extracellular space] <=> N-(2-Hydroxymethyl-3-Chlorophenyl)-Anthranilic Acid [periplasm]. N-(2-Hydroxymethyl-3-Chlorophenyl)-Anthranilic Acid  diffusion extracellular to periplasm, no gene assigned.
- H+ [periplasm] + N-(2-Hydroxymethyl-3-Chlorophenyl)-Anthranilic Acid [periplasm] => H+ [cytosol] + N-(2-Hydroxymethyl-3-Chlorophenyl)-Anthranilic Acid [cytosol]. Glucuronate transport in via proton symport N-(2-Hydroxymethyl-3-Chlorophenyl)-Anthranilic Acid, periplasmatic, no gene assigned.
- N-(2-Hydroxymethyl-3-Chloro-4-Hydroxyphenyl)-Anthranilic Acid [extracellular space] <=> N-(2-Hydroxymethyl-3-Chloro-4-Hydroxyphenyl)-Anthranilic Acid [periplasm]. N-(2-Hydroxymethyl-3-Chloro-4-Hydroxyphenyl)-Anthranilic Acid  diffusion extracellular to periplasm, no gene assigned.
- H+ [periplasm] + N-(2-Hydroxymethyl-3-Chloro-4-Hydroxyphenyl)-Anthranilic Acid [periplasm] => H+ [cytosol] + N-(2-Hydroxymethyl-3-Chloro-4-Hydroxyphenyl)-Anthranilic Acid [cytosol]. Glucuronate transport in via proton symport N-(2-Hydroxymethyl-3-Chloro-4-Hydroxyphenyl)-Anthranilic Acid, periplasmatic, no gene assigned.
- N-(2-Formyl-3-Chlorophenyl) Anthranilic Acid [extracellular space] <=> N-(2-Formyl-3-Chlorophenyl) Anthranilic Acid [periplasm]. N-(2-Formyl-3-Chlorophenyl) Anthranilic Acid  diffusion extracellular to periplasm, no gene assigned.
- H+ [periplasm] + N-(2-Formyl-3-Chlorophenyl) Anthranilic Acid [periplasm] => H+ [cytosol] + N-(2-Formyl-3-Chlorophenyl) Anthranilic Acid [cytosol]. Glucuronate transport in via proton symport N-(2-Formyl-3-Chlorophenyl) Anthranilic Acid, periplasmatic, no gene assigned.
- Tolfenamic Acid M4A [extracellular space] <=> Tolfenamic Acid M4A [periplasm]. Tolfenamic Acid M4A diffusion extracellular to periplasm, no gene assigned.
- H+ [periplasm] + Tolfenamic Acid M4A [periplasm] => H+ [cytosol] + Tolfenamic Acid M4A [cytosol]. Glucuronate transport in via proton symport Tolfenamic Acid M4A, periplasmatic, no gene assigned.
- N-(2-Methyl-3- Chloro-4-Hydroxyphenyl)-Anthranilic Acid [extracellular space] <=> N-(2-Methyl-3- Chloro-4-Hydroxyphenyl)-Anthranilic Acid [periplasm]. N-(2-Methyl-3- Chloro-4-Hydroxyphenyl)-Anthranilic Acid  diffusion extracellular to periplasm, no gene assigned.
- H+ [periplasm] + N-(2-Methyl-3- Chloro-4-Hydroxyphenyl)-Anthranilic Acid [periplasm] => H+ [cytosol] + N-(2-Methyl-3- Chloro-4-Hydroxyphenyl)-Anthranilic Acid [cytosol]. Glucuronate transport in via proton symport N-(2-Methyl-3- Chloro-4-Hydroxyphenyl)-Anthranilic Acid, periplasmatic, no gene assigned.
- Tolfenamic Acid M5A [extracellular space] <=> Tolfenamic Acid M5A [periplasm]. Tolfenamic Acid M5A diffusion extracellular to periplasm, no gene assigned.
- H+ [periplasm] + Tolfenamic Acid M5A [periplasm] => H+ [cytosol] + Tolfenamic Acid M5A [cytosol]. Glucuronate transport in via proton symport Tolfenamic Acid M5A, periplasmatic, no gene assigned.
- Tolfenamic Acid M5B [extracellular space] <=> Tolfenamic Acid M5B [periplasm]. Tolfenamic Acid M5B diffusion extracellular to periplasm, no gene assigned.
- H+ [periplasm] + Tolfenamic Acid M5B [periplasm] => H+ [cytosol] + Tolfenamic Acid M5B [cytosol]. Glucuronate transport in via proton symport Tolfenamic Acid M5B, periplasmatic, no gene assigned.
- N-(2-Methyl-3-Chloro-5-Hydroxyphenyl)-Anthranilic Acid [extracellular space] <=> N-(2-Methyl-3-Chloro-5-Hydroxyphenyl)-Anthranilic Acid [periplasm]. N-(2-Methyl-3-Chloro-5-Hydroxyphenyl)-Anthranilic Acid  diffusion extracellular to periplasm, no gene assigned.
- H+ [periplasm] + N-(2-Methyl-3-Chloro-5-Hydroxyphenyl)-Anthranilic Acid [periplasm] => H+ [cytosol] + N-(2-Methyl-3-Chloro-5-Hydroxyphenyl)-Anthranilic Acid [cytosol]. Glucuronate transport in via proton symport N-(2-Methyl-3-Chloro-5-Hydroxyphenyl)-Anthranilic Acid, periplasmatic, no gene assigned.
- N-(2-Methyl-3-Chloro-5-Hydroxyphenyl)-Anthranilic Acid [cytosol] => N-(2-Methyl-3-Chloro-5-Hydroxyphenyl)-Anthranilic Acid [periplasm]. beta-glucuronidase reaction product export N-(2-Methyl-3-Chloro-5-Hydroxyphenyl)-Anthranilic Acid, periplasmatic, no gene assigned.
- N-(2-Carboxy-3-Chlorophenyl)-Anthranilic Acid [extracellular space] <=> N-(2-Carboxy-3-Chlorophenyl)-Anthranilic Acid [periplasm]. N-(2-Carboxy-3-Chlorophenyl)-Anthranilic Acid  diffusion extracellular to periplasm, no gene assigned.
- H+ [periplasm] + N-(2-Carboxy-3-Chlorophenyl)-Anthranilic Acid [periplasm] => H+ [cytosol] + N-(2-Carboxy-3-Chlorophenyl)-Anthranilic Acid [cytosol]. Glucuronate transport in via proton symport N-(2-Carboxy-3-Chlorophenyl)-Anthranilic Acid, periplasmatic, no gene assigned.
- N-(2-Methyl-3-Chloro-4-Metoxyphenyl)-Anthranilic Acid [extracellular space] <=> N-(2-Methyl-3-Chloro-4-Metoxyphenyl)-Anthranilic Acid [periplasm]. N-(2-Methyl-3-Chloro-4-Metoxyphenyl)-Anthranilic Acid  diffusion extracellular to periplasm, no gene assigned.
- H+ [periplasm] + N-(2-Methyl-3-Chloro-4-Metoxyphenyl)-Anthranilic Acid [periplasm] => H+ [cytosol] + N-(2-Methyl-3-Chloro-4-Metoxyphenyl)-Anthranilic Acid [cytosol]. Glucuronate transport in via proton symport N-(2-Methyl-3-Chloro-4-Metoxyphenyl)-Anthranilic Acid, periplasmatic, no gene assigned.
- Tolfenamic Acid [cytosol] => Tolfenamic Acid [periplasm]. beta-glucuronidase reaction product export Tolfenamic Acid, periplasmatic, no gene assigned.
- Tolfenamic Acid [extracellular space] <=> Tolfenamic Acid [periplasm]. Tolfenamic Acid diffusion extracellular to periplasm, no gene assigned.
- Telmisartan Glucuronide [extracellular space] <=> Telmisartan Glucuronide [periplasm]. Telmisartan Glucuronide diffusion extracellular to periplasm, no gene assigned.
- H+ [periplasm] + Telmisartan Glucuronide [periplasm] => H+ [cytosol] + Telmisartan Glucuronide [cytosol]. Glucuronate transport in via proton symport Telmisartan Glucuronide, periplasmatic, no gene assigned.
- Telmisartan [cytosol] => Telmisartan [periplasm]. beta-glucuronidase reaction product export Telmisartan, periplasmatic, no gene assigned.
- Telmisartan [extracellular space] <=> Telmisartan [periplasm]. Telmisartan diffusion extracellular to periplasm, no gene assigned.
- thiomethyl-conjugate-acetaminophen [cytosol] => thiomethyl-conjugate-acetaminophen [periplasm]. beta-glucuronidase reaction product export thiomethyl-conjugate-acetaminophen, periplasmatic, no gene assigned.
- thiomethyl-conjugate-acetaminophen [extracellular space] <=> thiomethyl-conjugate-acetaminophen [periplasm]. thiomethyl-conjugate-acetaminophen diffusion extracellular to periplasm, no gene assigned.
- Trimethylamine N-oxide [extracellular space] <=> Trimethylamine N-oxide [periplasm]. Trimethylamine N-oxide diffusion extracellular to periplasm, no gene assigned.
- trimethylamine [extracellular space] <=> trimethylamine [periplasm]. trimethylamine diffusion extracellular to periplasm, no gene assigned.
- Tolcapone N-Acetyl Amino Glucuronide [extracellular space] <=> Tolcapone N-Acetyl Amino Glucuronide [periplasm]. Tolcapone N-Acetyl Amino Glucuronide diffusion extracellular to periplasm, no gene assigned.
- H+ [periplasm] + Tolcapone N-Acetyl Amino Glucuronide [periplasm] => H+ [cytosol] + Tolcapone N-Acetyl Amino Glucuronide [cytosol]. Glucuronate transport in via proton symport Tolcapone N-Acetyl Amino Glucuronide, periplasmatic, no gene assigned.
- Tolcapone N-Acetyl Amino Metabolite [cytosol] => Tolcapone N-Acetyl Amino Metabolite [periplasm]. beta-glucuronidase reaction product export Tolcapone N-Acetyl Amino Metabolite, periplasmatic, no gene assigned.
- Tolcapone N-Acetyl Amino Metabolite [extracellular space] <=> Tolcapone N-Acetyl Amino Metabolite [periplasm]. Tolcapone N-Acetyl Amino Metabolite diffusion extracellular to periplasm, no gene assigned.
- Tolcapone Amine Glucuronide [extracellular space] <=> Tolcapone Amine Glucuronide [periplasm]. Tolcapone Amine Glucuronide diffusion extracellular to periplasm, no gene assigned.
- H+ [periplasm] + Tolcapone Amine Glucuronide [periplasm] => H+ [cytosol] + Tolcapone Amine Glucuronide [cytosol]. Glucuronate transport in via proton symport Tolcapone Amine Glucuronide, periplasmatic, no gene assigned.
- Tolcapone Amine Derivative [cytosol] => Tolcapone Amine Derivative [periplasm]. beta-glucuronidase reaction product export Tolcapone Amine Derivative, periplasmatic, no gene assigned.
- Tolcapone Amine Derivative [extracellular space] <=> Tolcapone Amine Derivative [periplasm]. Tolcapone Amine Derivative diffusion extracellular to periplasm, no gene assigned.
- Tolcapone 3-Beta-D-Glucuronide [extracellular space] <=> Tolcapone 3-Beta-D-Glucuronide [periplasm]. Tolcapone 3-Beta-D-Glucuronide diffusion extracellular to periplasm, no gene assigned.
- H+ [periplasm] + Tolcapone 3-Beta-D-Glucuronide [periplasm] => H+ [cytosol] + Tolcapone 3-Beta-D-Glucuronide [cytosol]. Glucuronate transport in via proton symport Tolcapone 3-Beta-D-Glucuronide, periplasmatic, no gene assigned.
- Tolcapone [cytosol] => Tolcapone [periplasm]. beta-glucuronidase reaction product export Tolcapone?Ñ?è, periplasmatic, no gene assigned.
- Tolcapone [extracellular space] <=> Tolcapone [periplasm]. Tolcapone?Ñ?è diffusion extracellular to periplasm, no gene assigned.
- Tempol Hydroxylamine [cytosol] => Tempol Hydroxylamine [periplasm]. beta-glucuronidase reaction product export Tempol Hydroxylamine, periplasmatic, no gene assigned.
- Tempol Hydroxylamine [extracellular space] <=> Tempol Hydroxylamine [periplasm]. Tempol Hydroxylamine diffusion extracellular to periplasm, no gene assigned.
- Tempol 1-O-Glucuronide And 4-O-Glucoside [extracellular space] <=> Tempol 1-O-Glucuronide And 4-O-Glucoside [periplasm]. Tempol 1-O-Glucuronide And 4-O-Glucoside diffusion extracellular to periplasm, no gene assigned.
- H+ [periplasm] + Tempol 1-O-Glucuronide And 4-O-Glucoside [periplasm] => H+ [cytosol] + Tempol 1-O-Glucuronide And 4-O-Glucoside [cytosol]. Glucuronate transport in via proton symport Tempol 1-O-Glucuronide And 4-O-Glucoside, periplasmatic, no gene assigned.
- Tempol 4-O-Glucuronide [extracellular space] <=> Tempol 4-O-Glucuronide [periplasm]. Tempol 4-O-Glucuronide diffusion extracellular to periplasm, no gene assigned.
- H+ [periplasm] + Tempol 4-O-Glucuronide [periplasm] => H+ [cytosol] + Tempol 4-O-Glucuronide [cytosol]. Glucuronate transport in via proton symport Tempol 4-O-Glucuronide, periplasmatic, no gene assigned.
- Tempol 4-O-Glucoside [cytosol] => Tempol 4-O-Glucoside [periplasm]. beta-glucuronidase reaction product export Tempol 4-O-Glucoside, periplasmatic, no gene assigned.
- Tempol 4-O-Glucoside [extracellular space] <=> Tempol 4-O-Glucoside [periplasm]. Tempol 4-O-Glucoside diffusion extracellular to periplasm, no gene assigned.
- Trehalose [extracellular space] <=> Trehalose [periplasm]. Trehalose diffusion extracellular to periplasm, no gene assigned.
- Phosphoenolpyruvate [cytosol] + Trehalose [periplasm] => Pyruvate [cytosol] + alpha,alpha-Trehalose 6-phosphate [cytosol]. trehalose transport via PEP:Pyr PTS, periplasmatic (EC 2.7.1.69), no gene assigned.
- L-tryptophan [extracellular space] <=> L-tryptophan [periplasm]. L-tryptophan diffusion extracellular to periplasm, no gene assigned.
- H+ [periplasm] + L-tryptophan [periplasm] <=> H+ [cytosol] + L-tryptophan [cytosol]. L-tryptophan reversible transport via proton symport, periplasmatic, no gene assigned.
- thiomethyl-sulphoxide-acetaminophen-glucuronide [extracellular space] <=> thiomethyl-sulphoxide-acetaminophen-glucuronide [periplasm]. thiomethyl-sulphoxide-acetaminophen-glucuronide diffusion extracellular to periplasm, no gene assigned.
- H+ [periplasm] + thiomethyl-sulphoxide-acetaminophen-glucuronide [periplasm] => H+ [cytosol] + thiomethyl-sulphoxide-acetaminophen-glucuronide [cytosol]. Glucuronate transport in via proton symport thiomethyl-sulphoxide-acetaminophen-glucuronide, periplasmatic, no gene assigned.
- thiosulfate(2-) [extracellular space] <=> thiosulfate(2-) [periplasm]. thiosulfate(2-) diffusion extracellular to periplasm, no gene assigned.
- ATP [cytosol] + H2O [cytosol] + thiosulfate(2-) [periplasm] => ADP [cytosol] + H+ [cytosol] + phosphate [cytosol] + thiosulfate(2-) [cytosol]. thiosulfate transport via ABC system, periplasmatic (EC 3.6.3.25), no gene assigned.
- tetradecanoate (n-C14:0) [extracellular space] <=> tetradecanoate (n-C14:0) [periplasm]. tetradecanoate (n-C14:0) diffusion extracellular to periplasm, no gene assigned.
- H+ [periplasm] + tetradecanoate (n-C14:0) [periplasm] => H+ [cytosol] + tetradecanoate (n-C14:0) [cytosol]. Tetradecanoate transport via proton symport, periplasmatic, no gene assigned.
- L-tyrosine [extracellular space] <=> L-tyrosine [periplasm]. L-tyrosine diffusion extracellular to periplasm, no gene assigned.
- H+ [periplasm] + L-tyrosine [periplasm] <=> H+ [cytosol] + L-tyrosine [cytosol]. L-tyrosine reversible transport via proton symport, periplasmatic, no gene assigned.
- uracil [extracellular space] <=> uracil [periplasm]. uracil diffusion extracellular to periplasm, no gene assigned.
- H+ [periplasm] + uracil [periplasm] => H+ [cytosol] + uracil [cytosol]. uracil transport in via proton symport, periplasmatic, no gene assigned.
- Uridine [extracellular space] <=> Uridine [periplasm]. Uridine diffusion extracellular to periplasm, no gene assigned.
- H+ [periplasm] + Uridine [periplasm] <=> H+ [cytosol] + Uridine [cytosol]. Uridine Transport in via Proton Symport Reversible, periplasmatic, no gene assigned.
- L-valine [extracellular space] <=> L-valine [periplasm]. L-valine diffusion extracellular to periplasm, no gene assigned.
- ATP [cytosol] + H2O [cytosol] + L-valine [periplasm] => ADP [cytosol] + H+ [cytosol] + phosphate [cytosol] + L-valine [cytosol]. L-valine transport via ABC system, periplasmatic, no gene assigned.
- H+ [periplasm] + L-valine [periplasm] <=> H+ [cytosol] + L-valine [cytosol]. L-valine reversible transport via proton symport, periplasmatic, no gene assigned.
- Sodium [periplasm] + L-valine [periplasm] => Sodium [cytosol] + L-valine [cytosol]. L-Valine Transport in via Sodium Symport, periplasmatic, no gene assigned.
- Xanthine [extracellular space] <=> Xanthine [periplasm]. Xanthine diffusion extracellular to periplasm, no gene assigned.
- H+ [periplasm] + Xanthine [periplasm] => H+ [cytosol] + Xanthine [cytosol]. xanthine transport in via proton symport, periplasmatic, no gene assigned.
- xanthosine [extracellular space] <=> xanthosine [periplasm]. xanthosine diffusion extracellular to periplasm, no gene assigned.
- H+ [periplasm] + xanthosine [periplasm] <=> H+ [cytosol] + xanthosine [cytosol]. Xanthosine transport via proton symport (periplasm), periplasmatic, no gene assigned.
- aldehydo-D-xylose [extracellular space] <=> aldehydo-D-xylose [periplasm]. aldehydo-D-xylose diffusion extracellular to periplasm, no gene assigned.
- ATP [cytosol] + H2O [cytosol] + aldehydo-D-xylose [periplasm] => ADP [cytosol] + H+ [cytosol] + phosphate [cytosol] + aldehydo-D-xylose [cytosol]. D-xylose transport via ABC system, periplasmatic, no gene assigned.
- aldehydo-D-xylose [periplasm] <=> aldehydo-D-xylose [cytosol]. D-Xylose Reversible Transport, periplasmatic, no gene assigned.
- Zinc [extracellular space] <=> Zinc [periplasm]. Zinc diffusion extracellular to periplasm, no gene assigned.
- ATP [cytosol] + H2O [cytosol] + Zinc [periplasm] => ADP [cytosol] + H+ [cytosol] + phosphate [cytosol] + Zinc [cytosol]. zinc transport via ABC system, periplasmatic (EC 3.6.3.5), no gene assigned.

Subsystem: Transport, periplasmatic